Organism: Arabidopsis thaliana
Source: MapMan bin assignment (PLAZA 5.0)

Lipoate synthase (1):
- LIP1

Lipoyltransferase (3):
AT4G31050, LIP2, AT1G47578

MapMan bin: Coenzyme metabolism > lipoic acid biosynthesis
Identifier: 7.15
Parent bin: Coenzyme metabolism
Child terms with annotated genes: Coenzyme metabolism > lipoic acid biosynthesis > lipoate synthase (1); Coenzyme metabolism > lipoic acid biosynthesis > lipoyltransferase (3)
